Organism: Triticum turgidum
Source: MapMan bin assignment (PLAZA 5.0)

Genes assigned to this bin (2):
- TRITD3Av1G229200
- TRITD3Bv1G215280

MapMan bin: Cell cycle organisation > organellar DNA replication > RNA primer removal > plastidial RNA exonuclease
Identifier: 13.5.6.1
Parent bin: Cell cycle organisation > organellar DNA replication > RNA primer removal
